Propanoyl-CoA degradation in Neogobius melanostomus

Class: Metabolic intermediate metabolism. Proteins placed by automatic annotation (unreviewed entries).

Sub-pathway: succinyl-CoA from propanoyl-CoA
Step 1 of 3: propionyl-CoA carboxylase (EC 6.4.1.3). Genes: ENSNMLG00000013038.1 (A0A8C6UCH0)
  propanoyl-CoA + hydrogencarbonate + ATP = (S)-methylmalonyl-CoA + ADP + phosphate + H(+) [RHEA:23720]
Step 1 of 3: propionyl-CoA carboxylase (EC 6.4.1.3). Genes: ENSNMLG00000013038.1 (A0A8C6UAQ4)
  propanoyl-CoA + hydrogencarbonate + ATP = (S)-methylmalonyl-CoA + ADP + phosphate + H(+) [RHEA:23720]
  butanoyl-CoA + hydrogencarbonate + ATP = (2S)-ethylmalonyl-CoA + ADP + phosphate + H(+) [RHEA:59520]
